Transport, extracellular in Tardiphaga robiniae Vaf 07
Subsystem of EMBL GEMs Tardiphaga robiniae Vaf 07, a genome-scale metabolic model of Tardiphaga robiniae Vaf 07. It holds 28 reactions and 15 genes.
The model file names no subsystems; reactions are grouped by the subsystem or pathway that their identifiers have in BiGG, VMH, KEGG or MetaCyc, so a group may be only a fragment of its pathway.

1. Acetaldehyde reversible transport
   Acetaldehyde [extracellular space] ⇌ Acetaldehyde [cytosol]
   Genes: none (spontaneous)

2. Aspartate transport via proton symport (2 H)
   L-Aspartate [extracellular space] + 2 H+ [extracellular space] → L-Aspartate [cytosol] + 2 H+ [cytosol]
   Genes: WP_068731177.1

3. Benzoate transport (diffusion)
   Benzoate [extracellular space] ⇌ Benzoate [cytosol]
   Genes: none (spontaneous)

4. CO2 transporter via diffusion
   CO2 [extracellular space] ⇌ CO2 [cytosol]
   Genes: none (spontaneous)

5. Deoxyadenosine transport in via proton symport
   Deoxyadenosine [extracellular space] + H+ [extracellular space] → Deoxyadenosine [cytosol] + H+ [cytosol]
   Genes: WP_068730602.1

6. Deoxycytidine transport in via proton symport
   Deoxycytidine [extracellular space] + H+ [extracellular space] → Deoxycytidine [cytosol] + H+ [cytosol]
   Genes: WP_068736100.1

7. D lactate transport via proton symport
   H+ [extracellular space] + D-Lactate [extracellular space] ⇌ H+ [cytosol] + D-Lactate [cytosol]
   Genes: WP_068733593.1

8. Deoxyribose transport via ABC system
   ATP [cytosol] + H2O [cytosol] + Deoxyribose [extracellular space] → ADP [cytosol] + H+ [cytosol] + Phosphate [cytosol] + Deoxyribose [cytosol]

9. Fumarate transport via proton symport (2 H)
   Fumarate [extracellular space] + 2 H+ [extracellular space] → Fumarate [cytosol] + 2 H+ [cytosol]
   Genes: WP_068731177.1

10. Glycolate transport via proton symport, reversible
   Glycolate [extracellular space] + H+ [extracellular space] ⇌ Glycolate [cytosol] + H+ [cytosol]
   Genes: WP_068733593.1

11. Guanosine transport in via proton symport
   Guanosine [extracellular space] + H+ [extracellular space] → Guanosine [cytosol] + H+ [cytosol]
   Genes: WP_068730602.1

12. H2O transport via diffusion
   H2O [extracellular space] ⇌ H2O [cytosol]
   Genes: WP_068728793.1 (can also be spontaneous)

13. H2St
   Hydrogen sulfide [extracellular space] ⇌ Hydrogen sulfide [cytosol]
   Genes: none (spontaneous)

14. Potassium reversible transport  via proton symport
   H+ [extracellular space] + Potassium [extracellular space] → H+ [cytosol] + Potassium [cytosol]
   Genes: WP_068733384.1 or WP_068737490.1

15. L lactate reversible transport via proton symport
   H+ [extracellular space] + L-Lactate [extracellular space] ⇌ H+ [cytosol] + L-Lactate [cytosol]
   Genes: WP_068733593.1

16. Malate transport via proton symport (2 H)
   2 H+ [extracellular space] + L-Malate [extracellular space] → 2 H+ [cytosol] + L-Malate [cytosol]
   Genes: WP_068731177.1

17. Sodium proton antiporter  HNA is 11
   Sodium [cytosol] + H+ [extracellular space] → H+ [cytosol] + Sodium [extracellular space]
   Genes: WP_068732934.1 or WP_068737685.1

18. Ammonia reversible transport
   Ammonium [extracellular space] ⇌ Ammonium [cytosol]
   Genes: none (spontaneous)

19. NMN transport via NMN glycohydrolase, EC 3.2.2.14
   H2O [cytosol] + NMN [extracellular space] → H+ [cytosol] + Nicotinamide [cytosol] + Alpha-D-Ribose 5-phosphate [cytosol]

20. NO transport (diffusion)
   Nitric oxide [extracellular space] ⇌ Nitric oxide [cytosol]

21. O2 transport  diffusion
   O2 [extracellular space] ⇌ O2 [cytosol]
   Genes: none (spontaneous)

22. Phosphate reversible transport via symport
   H+ [extracellular space] + Phosphate [extracellular space] ⇌ H+ [cytosol] + Phosphate [cytosol]
   Genes: WP_068729281.1 or WP_068731014.1

23. L proline reversible transport via proton symport
   H+ [extracellular space] + L-Proline [extracellular space] ⇌ H+ [cytosol] + L-Proline [cytosol]
   Genes: WP_068728900.1 or WP_068732640.1

24. Uridine transport in via proton symport
   H+ [extracellular space] + Uridine [extracellular space] → H+ [cytosol] + Uridine [cytosol]
   Genes: WP_068736100.1

25. Xanthosine transport in via proton symport
   H+ [extracellular space] + Xanthosine [extracellular space] ⇌ H+ [cytosol] + Xanthosine [cytosol]
   Genes: WP_068730602.1

26. Citrate transport via succinate antiport
   Succinate [cytosol] + Citrate [extracellular space] → Citrate [cytosol] + Succinate [extracellular space]
   Genes: WP_068736715.1

27. Succinate transport via proton symport (2 H)
   2 H+ [extracellular space] + Succinate [extracellular space] → 2 H+ [cytosol] + Succinate [cytosol]
   Genes: WP_068731177.1

28. Succinate transport via proton symport
   H+ [extracellular space] + Succinate [extracellular space] ⇌ H+ [cytosol] + Succinate [cytosol]
   Genes: WP_068736658.1

Genes: WP_068731177.1, WP_068736715.1, WP_068730602.1, WP_068736100.1, WP_068733593.1, WP_068728793.1, WP_068733384.1, WP_068737490.1, WP_068732934.1, WP_068737685.1, WP_068729281.1, WP_068731014.1, WP_068728900.1, WP_068732640.1, WP_068736658.1